Clusters of the STRING functional association network
Organism: Pyrobaculum aerophilum str. IM2

Mostly uncharacterized, incl. Glycosyl transferases group 1, and Nucleotidyl transferase domain: PAE_RS01450, PAE0468, PAE0469, PAE0470, PAE0471, PAE_RS12690, PAE_RS02680, PAE_RS02690, PAE_RS02695, PAE_RS02700, PAE_RS02705
Mostly uncharacterized, incl. Glycosyl transferases group 1: PAE_RS01450, PAE0468, PAE0469, PAE0470, PAE0471, PAE_RS12690
Nucleotidyl transferase domain, and Coiled coil: PAE_RS02680, PAE_RS02690, PAE_RS02695, PAE_RS02700, PAE_RS02705
Mostly uncharacterized, incl. TRASH domain, and Rieske [2Fe-2S] domain: PAE_RS00950, PAE_RS00955, PAE_RS12980, PAE_RS00960, PAE_RS13925, PAE_RS13930, sdx, PAE_RS09155, PAE_RS09170, PAE_RS09175, PAE_RS09180, PAE_RS09195, PAE_RS09200, PAE_RS09205, PAE_RS09210, PAE_RS09215
Mixed, incl. TRASH domain, and Rieske [2Fe-2S] domain: sdx, PAE_RS09195, PAE_RS09200, PAE_RS09205, PAE_RS09210, PAE_RS09215
Mixed, incl. Bacterial regulatory protein, arsR family, and Protein binding: PAE_RS00950, PAE_RS00955, PAE_RS12980, PAE_RS00960, PAE_RS13925, PAE_RS13930
Mixed, incl. Cell motility, and ATP-grasp fold, RimK-type: trm10, PAE_RS01930, PAE_RS01935, PAE_RS03065, PAE_RS13935, PAE_RS13940, PAE0945, PAE_RS03095, PAE_RS09660, PAE_RS09675, PAE_RS13285
Mixed, incl. ATP-grasp fold, RimK-type, and Lysine biosynthetic process via aminoadipic acid: PAE_RS01930, PAE_RS01935, PAE_RS03095, PAE_RS09660, PAE_RS09675, PAE_RS13285
Mixed, incl. Iron-sulfur cluster assembly, and GIY-YIG endonuclease: PAE_RS03000, PAE_RS03005, PAE_RS03015, PAE_RS03010, PAE_RS03020, PAE_RS03025, PAE1807, sufC, PAE1809a, PAE1810, PAE_RS12825, sufB, PAE_RS05955, PAE_RS05960, PAE_RS05965, PAE_RS05970, PAE_RS05975, PAE_RS05980, PAE_RS06740, PAE_RS06745
Mixed, incl. SUF system FeS cluster assembly, SufBD, and GIY-YIG endonuclease: PAE_RS03025, PAE1807, sufC, PAE1809a, PAE1810, PAE_RS12825, sufB, PAE_RS05955, PAE_RS05960, PAE_RS05965, PAE_RS05970, PAE_RS05975, PAE_RS05980
Mixed, incl. GIY-YIG endonuclease, and Transaminase activity: PAE1807, PAE1809a, PAE1810, PAE_RS12825, PAE_RS05955
Mixed, incl. Peptidase S1, PA clan, and ATP-grasp fold, RimK-type: PAE_RS05960, PAE_RS05965, PAE_RS05970, PAE_RS05975, PAE_RS05980
Uncharacterized: PAE_RS03000, PAE_RS03005, PAE_RS03015, PAE_RS03010, PAE_RS03020
Protein targeting: ftsY, PAE_RS10530, srp19, srp54, secY
Mixed, incl. Pyruvate-formate lyase-activating enzyme, predicted, and AMMECR1 domain: PAE_RS14040, PAE_RS02350, amrB, PAE_RS02635, PAE_RS02640, PAE_RS02645, PAE_RS02650, PAE_RS02655, PAE_RS02660, PAE_RS02665, PAE_RS07245, PAE3183, amrS, PAE_RS12560, PAE_RS12565, PAE_RS12575, PAE_RS12580
Mixed, incl. Pyruvate-formate lyase-activating enzyme, predicted, and AMMECR1 domain: PAE_RS14040, PAE_RS02350, amrB, PAE_RS07245, PAE3183, amrS, PAE_RS12560, PAE_RS12565, PAE_RS12575, PAE_RS12580
AmmeMemoRadiSam system radical SAM enzyme, and AMMECR1 domain: PAE_RS02350, amrB, amrS, PAE_RS12575, PAE_RS12580
Mixed, incl. AMMECR1 domain, and ATPase domain predominantly from Archaea: PAE_RS02635, PAE_RS02640, PAE_RS02645, PAE_RS02650, PAE_RS02655, PAE_RS02660, PAE_RS02665
Mixed, incl. Nucleotidyltransferase superfamily, and Higher Eukarytoes and Prokaryotes Nucleotide-binding domain: vapC3, vAPb3, PAE_RS00480, PAE_RS00485, PAE_RS12975, PAE_RS00500, PAE0164a, taw1, PAE_RS00510, PAE_RS00515, PAE_RS13355, PAE_RS01130, PAE_RS01495, PAE_RS01515, PAE_RS02415, PAE_RS02900, PAE_RS02905, PAE_RS02910, PAE_RS02915, PAE_RS14085, PAE_RS03755, PAE_RS03760, PAE_RS03765, PAE_RS03770, PAE_RS04260, PAE_RS04265, PAE_RS04270, PAE_RS04280, PAE_RS04285, PAE_RS13040, PAE_RS04290, PAE_RS04295, PAE_RS06125, PAE_RS06130, PAE_RS06165, PAE_RS06195, PAE_RS06200, PAE_RS06220, PAE_RS06225, PAE_RS06230, PAE_RS06655, PAE_RS13600, PAE_RS13280, PAE_RS08380, PAE_RS08385, PAE_RS08495, mntA, PAE_RS08520, PAE_RS08525, PAE_RS08530, vapC9, PAE_RS09230, PAE_RS13885, PAE_RS09240, PAE_RS09245, PAE_RS13120, PAE_RS09310, PAE_RS09315
Mixed, incl. Higher Eukarytoes and Prokaryotes Nucleotide-binding domain, and Polymerase, nucleotidyl transferase domain: vapC3, vAPb3, PAE_RS00480, PAE_RS00485, PAE_RS12975, PAE_RS13355, PAE_RS01130, PAE_RS01495, PAE_RS01515, PAE_RS02900, PAE_RS02905, PAE_RS02910, PAE_RS02915, PAE_RS14085, PAE_RS03755, PAE_RS03760, PAE_RS03765, PAE_RS04260, PAE_RS04265, PAE_RS04270, PAE_RS04280, PAE_RS04285, PAE_RS13040, PAE_RS04290, PAE_RS04295, PAE_RS06165, PAE_RS06195, PAE_RS06200, PAE_RS06220, PAE_RS06225, PAE_RS06230, PAE_RS08520, PAE_RS08525, PAE_RS08530, PAE_RS13120, PAE_RS09310, PAE_RS09315
Mixed, incl. Higher Eukarytoes and Prokaryotes Nucleotide-binding domain, and Polymerase, nucleotidyl transferase domain: vapC3, vAPb3, PAE_RS00480, PAE_RS00485, PAE_RS12975, PAE_RS13355, PAE_RS01130, PAE_RS01495, PAE_RS01515, PAE_RS02900, PAE_RS02905, PAE_RS02910, PAE_RS02915, PAE_RS14085, PAE_RS03755, PAE_RS03760, PAE_RS03765, PAE_RS06165, PAE_RS06195, PAE_RS06200, PAE_RS06220, PAE_RS06225, PAE_RS06230, PAE_RS08520, PAE_RS08525, PAE_RS08530, PAE_RS13120, PAE_RS09310, PAE_RS09315
Mixed, incl. Higher Eukarytoes and Prokaryotes Nucleotide-binding domain, and Polymerase, nucleotidyl transferase domain: vapC3, vAPb3, PAE_RS00480, PAE_RS00485, PAE_RS12975, PAE_RS13355, PAE_RS01130, PAE_RS01495, PAE_RS01515, PAE_RS03755, PAE_RS03760, PAE_RS03765, PAE_RS06165, PAE_RS06195, PAE_RS06200, PAE_RS06220, PAE_RS06225, PAE_RS06230, PAE_RS08520, PAE_RS08525, PAE_RS08530, PAE_RS13120, PAE_RS09310, PAE_RS09315
Mixed, incl. Higher Eukarytoes and Prokaryotes Nucleotide-binding domain, and Polymerase, nucleotidyl transferase domain: PAE_RS13355, PAE_RS01130, PAE_RS01495, PAE_RS01515, PAE_RS03755, PAE_RS03760, PAE_RS03765, PAE_RS06165, PAE_RS06195, PAE_RS06200, PAE_RS06220, PAE_RS06225, PAE_RS06230, PAE_RS08520, PAE_RS08525, PAE_RS08530, PAE_RS13120, PAE_RS09310, PAE_RS09315
Mixed, incl. Higher Eukarytoes and Prokaryotes Nucleotide-binding domain, and Protein of unknown function DUF3782: PAE_RS13355, PAE_RS01130, PAE_RS01495, PAE_RS01515, PAE_RS03755, PAE_RS03760, PAE_RS03765, PAE_RS06165, PAE_RS06195, PAE_RS06200, PAE_RS08520, PAE_RS08525, PAE_RS08530
Higher Eukarytoes and Prokaryotes Nucleotide-binding domain, and Protein splicing: PAE_RS13355, PAE_RS03755, PAE_RS03760, PAE_RS03765, PAE_RS06195, PAE_RS06200
Toxin-antitoxin system, and AAA domain: vapC3, vAPb3, PAE_RS00480, PAE_RS00485, PAE_RS12975
Mixed, incl. Higher Eukarytoes and Prokaryotes Nucleotide-binding domain, and Polymerase, nucleotidyl transferase domain: PAE_RS02900, PAE_RS02905, PAE_RS02910, PAE_RS02915, PAE_RS14085
Mixed, incl. Higher Eukarytoes and Prokaryotes Nucleotide-binding domain, and Polymerase, nucleotidyl transferase domain: PAE_RS04280, PAE_RS04285, PAE_RS13040, PAE_RS04290, PAE_RS04295
Mixed, incl. Ribonuclease HepT-like, and Polymerase beta, nucleotidyltransferase: PAE_RS00500, PAE0164a, taw1, PAE_RS00510, PAE_RS00515, PAE_RS02415, PAE_RS03770, PAE_RS06125, PAE_RS06130, PAE_RS06655, PAE_RS13600, PAE_RS13280, PAE_RS08380, PAE_RS08385, PAE_RS08495, mntA, vapC9, PAE_RS09230, PAE_RS13885, PAE_RS09240, PAE_RS09245
Mixed, incl. Ribonuclease HepT-like, and Polymerase beta, nucleotidyltransferase: PAE_RS06125, PAE_RS06130, PAE_RS06655, PAE_RS13600, PAE_RS13280, PAE_RS08380, PAE_RS08385, PAE_RS08495, mntA, vapC9, PAE_RS09230, PAE_RS13885, PAE_RS09240, PAE_RS09245
Mixed, incl. Ribonuclease HepT-like, and Polymerase beta, nucleotidyltransferase: PAE_RS06125, PAE_RS06130, PAE_RS06655, PAE_RS13600, PAE_RS08495, mntA
Mixed, incl. Pae0151-like, PIN domain, and Polymerase beta, nucleotidyltransferase: vapC9, PAE_RS09230, PAE_RS13885, PAE_RS09240, PAE_RS09245
Mixed, incl. Radical SAM superfamily, and Polymerase beta, nucleotidyltransferase: PAE_RS00500, PAE0164a, taw1, PAE_RS00510, PAE_RS00515
Fatty acid biosynthesis, and Thiazole metabolic process: sod, PAE_RS04525, PAE_RS08255, rpl11, thiI
Mostly uncharacterized, incl. Helix_turn_helix, Arsenical Resistance Operon Repressor, and Polymerase beta, nucleotidyltransferase: PAE_RS06345, PAE_RS06350, PAE_RS06355, PAE_RS06360, PAE_RS06365, PAE_RS06370, PAE_RS06375, PAE_RS06380, PAE_RS06385, PAE_RS06390, PAE_RS06395
Polymerase beta, nucleotidyltransferase, and Transmembrane: PAE_RS06370, PAE_RS06375, PAE_RS06380, PAE_RS06385, PAE_RS06390
Mixed, incl. Helix_turn_helix, Arsenical Resistance Operon Repressor, and Ribonuclease HepT-like: PAE_RS06345, PAE_RS06350, PAE_RS06355, PAE_RS06360, PAE_RS06365
Response to virus, and Regulation of transcription, DNA-templated: PAE_RS00200, cas3, PAE_RS00210, PAE_RS00215, PAE_RS14010, cas6, PAE_RS13345, PAE_RS00235, cas4, cas2-1, cas1-1, cas4a, PAE_RS00325, cas10, PAE_RS00335, PAE_RS00340, csm3, PAE_RS00350, PAE_RS00355, csx1, PAE_RS00365, PAE_RS00375, PAE_RS00380, PAE_RS00385, PAE_RS00390, PAE0124, PAE_RS00400, PAE_RS00405, PAE_RS00410, cas2-2, cas1-2, csa3, PAE_RS00605, cas8a2, PAE_RS00615, cas5a, cas7a, PAE_RS00635, PAE_RS08940, PAE_RS08945, PAE_RS08950, PAE_RS08955, PAE_RS08960, PAE_RS11120, PAE_RS11125, PAE_RS11130
Response to virus, and NurA domain: PAE_RS00200, cas3, PAE_RS00210, PAE_RS00215, PAE_RS14010, cas6, PAE_RS13345, PAE_RS00235, cas4, cas2-1, cas1-1, cas4a, PAE_RS00325, cas10, PAE_RS00335, PAE_RS00340, csm3, PAE_RS00350, PAE_RS00355, PAE_RS00380, PAE_RS00385, PAE_RS00390, PAE0124, PAE_RS00400, PAE_RS00405, PAE_RS00410, cas2-2, cas1-2, csa3, PAE_RS00605, cas8a2, PAE_RS00615, cas5a, cas7a, PAE_RS00635
Response to virus, and AAA+ ATPase domain: PAE_RS00200, cas3, PAE_RS00210, PAE_RS00215, PAE_RS14010, PAE_RS00235, cas4, cas2-1, cas1-1, cas4a, PAE_RS00325, cas10, PAE_RS00335, PAE_RS00340, csm3, PAE_RS00350, PAE_RS00355, cas6, cas2-2, cas1-2, csa3, PAE_RS00605, cas8a2, PAE_RS00615, cas5a, cas7a, PAE_RS00635
